Pyridoxine 5'-phosphate biosynthesis in Aphis glycines

Class: Cofactor biosynthesis. Proteins placed by automatic annotation (unreviewed entries).

Sub-pathway: pyridoxine 5'-phosphate from D-erythrose 4-phosphate
Step 3 of 5: phosphoserine transaminase (EC 2.6.1.52). Genes: AGLY_002567 (A0A6G0U350)
  4-(phosphooxy)-L-threonine + 2-oxoglutarate = (R)-3-hydroxy-2-oxo-4-phosphooxybutanoate + L-glutamate [RHEA:16573]
  O-phospho-L-serine + 2-oxoglutarate = 3-phosphooxypyruvate + L-glutamate [RHEA:14329]
